Organism: Mus musculus (translated from human by orthology)
Evidence: text mining, prediction, high-throughput screens or automatic expansion of pathway diagrams; not curated as such by hand

Text-mined or predicted regulation:
1. Transcription factors without a cited paper, each regulates transcription of [this gene product]: Ctcf, Ets1, Foxa1, Foxp1, Stat1 [PAZAR, DoRothEA confidence D]; Gtf2b, Six5, Taf7 [ENCODE-proximal]; Lef1 [ReMap, DoRothEA confidence D]

Target: Sirt4
Identifier: Q8R216
Protein name: NAD-dependent protein lipoamidase sirtuin-4, mitochondrial